Organism: Arabidopsis thaliana
Source: MapMan bin assignment (PLAZA 5.0)

Genes assigned to this bin (2):
- AT2G47250 (RNA helicase family protein)
- AT3G62310 (RNA helicase family protein)

MapMan bin: RNA processing > pre-mRNA splicing > spliceosome assembly and disassembly > Intron-Lariat Spliceosome (ILS) complex > helicase component Prp43
Identifier: 16.2.7.3.3
Parent bin: RNA processing > pre-mRNA splicing > spliceosome assembly and disassembly > Intron-Lariat Spliceosome (ILS) complex
